Organism: Cardiobacterium hominis ATCC 15826. Proteins placed by automatic annotation (unreviewed entries).

Sub-pathway: protoheme from protoporphyrin-IX
Step 1 of 1: protoporphyrin ferrochelatase (EC 4.98.1.1); coproporphyrin ferrochelatase (EC 4.99.1.9). Genes: hemH (HMPREF0198_0222, C8N6U6)
  heme b + 2 H(+) = protoporphyrin IX + Fe(2+) [RHEA:22584]
  Fe-coproporphyrin III + 2 H(+) = coproporphyrin III + Fe(2+) [RHEA:49572]

Not placed at a step:
Other members. Genes: HMPREF0198_1984 (C8NBV6)

Pathway: protoheme biosynthesis (porphyrin-containing compound metabolism) in Cardiobacterium hominis ATCC 15826.
